Tyrosine metabolism in Chryseobacterium caeni DSM 17710
Subsystem of EMBL GEMs Chryseobacterium caeni DSM 17710, a genome-scale metabolic model of Chryseobacterium caeni DSM 17710. It holds 6 reactions and 4 genes.
The model file names no subsystems; reactions are grouped by the subsystem or pathway that their identifiers have in BiGG, VMH, KEGG or MetaCyc, so a group may be only a fragment of its pathway.

1. 4 Hydroxyphenylpyruvateoxygen oxidoreductase, EC 1.13.11.27
   3-(4-Hydroxyphenyl)pyruvate + O2 => CO2 + Homogentisate  (cytosol)
   Genes: WP_027384831.1

2. Homogentisateoxygen 1 2 oxidoreductase  decyclizing, EC 1.13.11.5
   O2 + Homogentisate => H+ + 4 Maleylacetoacetate  (cytosol)
   Genes: WP_027384236.1

3. Maleylacetoacetate isomerase, EC 5.2.1.2
   4 Maleylacetoacetate => 4 Fumarylacetoacetate  (cytosol)

4. Fumarylacetoacetase, EC 3.7.1.2
   H2O + 4 Fumarylacetoacetate => Acetoacetate + Fumarate + H+  (cytosol)
   Genes: WP_027384242.1

5. 5 carboxymethyl 2 hydroxymuconate delta isomerase, EC 5.3.3.10
   5-Carboxymethyl-2-hydroxymuconate => 5-Carboxy-2-oxohept-3-enedioate  (cytosol)

6. 2-hydroxyhepta-2,4-diene-1,7-dioate isomerase
   2-Hydroxyhepta-2-4-dienedioate <=> 2-Oxohept-3-ene-1,7-dioate  (cytosol)
   Genes: WP_027384143.1

Genes: WP_027384831.1, WP_027384242.1, WP_027384236.1, WP_027384143.1